One subsystem of 2796361.3 (emmamglass/ProbioticsAndWomensHealth), a genome-scale metabolic model of Kingella bonacorsii: 8 reactions and 1 gene.
The model file names no subsystems; reactions are grouped by the subsystem or pathway that their identifiers have in BiGG, VMH, KEGG or MetaCyc, so a group may be only a fragment of its pathway.
Identifiers like btei:WS51_10405 are KEGG genes, often of other species, which seem to stand in for this genome's matching genes.

1. 11-Deoxycortisol delta5-delat4-isomerase, EC 1.1.1.145, 5.3.3.1
   Cortodoxone + NADH + H+ <-> 17alpha,21-Dihydroxypregnenolone + NAD  (cytosol)
   Genes: btei:WS51_10405

2. 3Beta-Hydroxyandrost-5-En-17-One:Nad+ 3-Oxidoreductase/Delta5-Delta-4 Isomerase, EC 1.1.1.145, 5.3.3.1
   DHA + NAD <-> Androstenedione + NADH + H+  (cytosol)
   Genes: btei:WS51_10405

3. Testosterone delta5-delat4-isomerase, EC 1.1.1.145, 5.3.3.1
   Testosterone + NADH + H+ <-> Androstenediol + NAD  (cytosol)
   Genes: btei:WS51_10405

4. 16alpha-Hydroxyandrost-4-ene-3,17-dione delta5-delat4-isomerase, EC 1.1.1.145, 5.3.3.1
   4-Androsten-16alpha-ol-3,17-dione + NADH + H+ <-> 16alpha-Hydroxydehydroepiandrosterone + NAD  (cytosol)
   Genes: btei:WS51_10405

5. Pregnenolone:NAD+ 3-oxidoreductase, EC 1.1.1.145, 5.3.3.1
   Pregnenolone + NAD <-> Progesterone + NADH + H+  (cytosol)
   Genes: btei:WS51_10405

6. Cortisol delta5-delat4-isomerase, EC 1.1.1.145, 5.3.3.1
   Cortisol + NADH + H+ <-> 11beta,17alpha,21-Trihydroxypregnenolone + NAD  (cytosol)
   Genes: btei:WS51_10405

7. 21-Hydroxypregnenolone:NAD+ 3-oxidoreductase, EC 1.1.1.145, 5.3.3.1
   21-Hydroxypregnenolone + NAD <-> DOC + NADH + H+  (cytosol)
   Genes: btei:WS51_10405

8. 17alpha-Hydroxypregnenolone:NAD+ 3-oxidoreductase, EC 1.1.1.145, 5.3.3.1
   17alpha-Hydroxypregnenolone + NAD <-> 17alpha-Hydroxyprogesterone + NADH + H+  (cytosol)
   Genes: btei:WS51_10405

Subsystem: Steroid hormone biosynthesis